Organism: Thiocystis violascens DSM 198. Proteins placed by automatic annotation (unreviewed entries).

Sub-pathway: GMP from XMP (L-Gln route)
Step 1 of 1: GMP synthase (glutamine-hydrolyzing) (EC 6.3.5.2). Genes: guaA (Thivi_2268, I3YB49)
  XMP + L-glutamine + ATP + H2O = GMP + L-glutamate + AMP + diphosphate + 2 H(+) [RHEA:11680]

Pathway: GMP biosynthesis (purine metabolism) in Thiocystis violascens DSM 198.
